# Methane metabolism - Thioflavicoccus mobilis
KEGG pathway tmb00680
Organism: Thioflavicoccus mobilis (Prokaryotes > Bacteria > other Gammaproteobacteria > Thioflavicoccus)
Derived from the reference map by orthology, which does not show that the pathway is active here.
Class: Metabolism > Energy metabolism

Methane is metabolized principally by methanotrophs and methanogens in the global carbon cycle. Methanotrophs consume methane as the only source of carbon, while methanogens produce methane as a metabolic byproduct. Methylotrophs, which are microorganisms that can obtain energy for growth by oxidizing one-carbon compounds, such as methanol and methane, are situated between methanotrophs and methanogens. Methanogens can obtain energy for growth by converting a limited number of substrates to methane under anaerobic conditions. Three types of methanogenic pathways are known: CO2 to methane, methanol to methane, and acetate to methane. Methanogens use 2-mercaptoethanesulfonate (CoM; coenzyme M) as the terminal methyl carrier in methanogenesis and have four enzymes for CoM biosynthesis. Coenzyme B-Coenzyme M heterodisulfide reductase (Hdr), requiring for the final reaction steps of methanogenic pathway, is divided into two types: cytoplasmic HdrABC in most methanogens and membrane-bound HdrED in Methanosarcina species. In methanotrophs and methyltrophs methane is oxidized to form formaldehyde, which is at the diverging point for further oxidation to CO2 for energy source and assimilation for biosynthesis. There are three pathways that convert formaldehyde to C2 or C3 compounds: serine pathway, ribulose monophosphate pathway, and xylulose monophosphate pathway. The first two pathways are found in prokaryotes and the third is found in yeast. As a special case of methylotrophs, various amines can be used as carbon sources in trimethylamine metabolism.

Serine biosynthesis, glycerate-3P => serine (module M00020, complete in this genome):
(1) 3-Phospho-D-glycerate => 3-Phosphonooxypyruvate. 3-Phospho-D-glycerate + NAD+ <=> 3-Phosphonooxypyruvate + NADH + H+ (R01513, EC 1.1.1.95). Catalysed by D-3-phosphoglycerate dehydrogenase / 2-oxoglutarate reductase: Thimo_1301.
(2) 3-Phosphonooxypyruvate => O-Phospho-L-serine. O-Phospho-L-serine + 2-Oxoglutarate <=> 3-Phosphonooxypyruvate + L-Glutamate (R04173, EC 2.6.1.52). Catalysed by phosphoserine aminotransferase: Thimo_1300.
(3) O-Phospho-L-serine => L-Serine. O-Phospho-L-serine + H2O <=> L-Serine + Orthophosphate (R00582, EC 3.1.3.3). Catalysed by phosphoserine phosphatase: Thimo_3639.

Formaldehyde assimilation, serine pathway (module M00346, partly present):
(1) Glycine => L-Serine. 5,10-Methylenetetrahydrofolate + Glycine + H2O <=> Tetrahydrofolate + L-Serine (R00945, EC 2.1.2.1). Catalysed by glycine hydroxymethyltransferase: Thimo_0342.
(2) L-Serine => Hydroxypyruvate. L-Serine + Glyoxylate <=> Hydroxypyruvate + Glycine (R00588, EC 2.6.1.45). Catalysed by alanine-glyoxylate transaminase / serine-glyoxylate transaminase / serine-pyruvate transaminase: Thimo_2218.
(3) Hydroxypyruvate => D-Glycerate. D-Glycerate + NAD+ <=> Hydroxypyruvate + NADH + H+ (R01388, EC 1.1.1.29). Catalysed by glycerate dehydrogenase: Thimo_0304.
(4) D-Glycerate => 2-Phospho-D-glycerate. D-Glycerate + ATP <=> 2-Phospho-D-glycerate + ADP (R08572, EC 2.7.1.165). Catalysed by glycerate 2-kinase: Thimo_2012.
(5) 2-Phospho-D-glycerate <=> Phosphoenolpyruvate. 2-Phospho-D-glycerate <=> Phosphoenolpyruvate + H2O (R00658, EC 4.2.1.11). Catalysed by enolase 1/2/3: Thimo_1323.
(6) Phosphoenolpyruvate => Oxaloacetate. Orthophosphate + Oxaloacetate <=> H2O + Phosphoenolpyruvate + CO2 (R00345, EC 4.1.1.31). Catalysed by phosphoenolpyruvate carboxylase: Thimo_1264.
(7) Oxaloacetate => (S)-Malate. (S)-Malate + NAD+ <=> Oxaloacetate + NADH + H+ (R00342, EC 1.1.1.37). Catalysed by malate dehydrogenase: Thimo_0239.
(8) (S)-Malate => L-Malyl-CoA. Reaction R01256. No gene is listed for this step.
(9) L-Malyl-CoA => Glyoxylate. Reaction R00473. No gene is listed for this step.
(10) Glyoxylate => Glycine. Reaction R00588 (Thimo_2218), as in step 2 of module M00346.

Formaldehyde assimilation, xylulose monophosphate pathway (module M00344, partly present):
(1) Formaldehyde => Glycerone. Reaction R01440. No gene is listed for this step.
(2) Glycerone => Glycerone phosphate. Reaction R01011. No gene is listed for this step.
(3) Glycerone phosphate <=> D-Fructose 1,6-bisphosphate. D-Fructose 1,6-bisphosphate <=> Glycerone phosphate + D-Glyceraldehyde 3-phosphate (R01068, EC 4.1.2.13). Catalysed by fructose-bisphosphate aldolase, class II: Thimo_0389, Thimo_2172; fructose-bisphosphate aldolase, class I: Thimo_3191.
(4) D-Fructose 1,6-bisphosphate => D-Fructose 6-phosphate. D-Fructose 1,6-bisphosphate + H2O <=> D-Fructose 6-phosphate + Orthophosphate (R00762, EC 3.1.3.11). Catalysed by fructose-1,6-bisphosphatase I: Thimo_2630.

Further reactions:
* Coenzyme M 7-mercaptoheptanoylthreonine-phosphate heterodisulfide => Coenzyme B + Coenzyme M. Coenzyme B + Coenzyme M + 2 Oxidized ferredoxin <=> Coenzyme M 7-mercaptoheptanoylthreonine-phosphate heterodisulfide + 2 Reduced ferredoxin + 2 H+ (R11931, EC 1.8.7.3). Catalysed by heterodisulfide reductase subunit A2: Thimo_0253; heterodisulfide reductase subunit B2: Thimo_0248; heterodisulfide reductase subunit C2: Thimo_0247.
* Coenzyme M 7-mercaptoheptanoylthreonine-phosphate heterodisulfide => Coenzyme B + Coenzyme M. Coenzyme B + Coenzyme M + 2 Coenzyme F420 + 2 Reduced ferredoxin + 2 H+ <=> Coenzyme M 7-mercaptoheptanoylthreonine-phosphate heterodisulfide + 2 Reduced coenzyme F420 + 2 Oxidized ferredoxin (R11928, EC 1.8.98.4). Catalysed by heterodisulfide reductase subunit A2: Thimo_0253; heterodisulfide reductase subunit B2: Thimo_0248; heterodisulfide reductase subunit C2: Thimo_0247.
* Coenzyme M 7-mercaptoheptanoylthreonine-phosphate heterodisulfide => Coenzyme B + Coenzyme M. Coenzyme B + Coenzyme M + 2 Reduced ferredoxin + 2 H+ <=> Coenzyme M 7-mercaptoheptanoylthreonine-phosphate heterodisulfide + 2 Oxidized ferredoxin + 2 Hydrogen (R11943, EC 1.8.98.5). Catalysed by heterodisulfide reductase subunit A2: Thimo_0253; heterodisulfide reductase subunit B2: Thimo_0248; heterodisulfide reductase subunit C2: Thimo_0247; F420-non-reducing hydrogenase iron-sulfur subunit: Thimo_0254.
* Coenzyme M 7-mercaptoheptanoylthreonine-phosphate heterodisulfide => Coenzyme B + Coenzyme M. Coenzyme B + Coenzyme M + 2 Reduced ferredoxin + 2 CO2 + 2 H+ <=> Coenzyme M 7-mercaptoheptanoylthreonine-phosphate heterodisulfide + 2 Oxidized ferredoxin + 2 Formate (R11944, EC 1.8.98.6). Catalysed by formate dehydrogenase (coenzyme F420) beta subunit: Thimo_0255; heterodisulfide reductase subunit A2: Thimo_0253; heterodisulfide reductase subunit B2: Thimo_0248; heterodisulfide reductase subunit C2: Thimo_0247; F420-non-reducing hydrogenase iron-sulfur subunit: Thimo_0254.
* Acetate <=> Acetyl phosphate. ATP + Acetate <=> ADP + Acetyl phosphate (R00315, EC 2.7.2.1). Catalysed by acetate kinase: Thimo_1934.
* Acetyl phosphate <=> Acetyl-CoA. Acetyl-CoA + Orthophosphate <=> CoA + Acetyl phosphate (R00230, EC 2.3.1.8). Catalysed by phosphate acetyltransferase: Thimo_1933.
* Acetate <=> Acetyl-CoA. ATP + Acetate + CoA <=> AMP + Diphosphate + Acetyl-CoA (R00235, EC 6.2.1.1). Catalysed by acetyl-CoA synthetase: Thimo_1052.
* (2R)-3-Sulfolactate => 3-Sulfopyruvate. (2R)-3-Sulfolactate + NAD+ <=> 3-Sulfopyruvate + NADH + H+ (R07136, EC 1.1.1.37). Catalysed by malate dehydrogenase: Thimo_0239.
* D-Fructose 6-phosphate => D-Fructose 1,6-bisphosphate. ATP + D-Fructose 6-phosphate <=> ADP + D-Fructose 1,6-bisphosphate (R00756, EC 2.7.1.11). Catalysed by ATP-dependent phosphofructokinase / diphosphate-dependent phosphofructokinase: Thimo_1198.
* CO2 <=> CO. CO + H2O + 2 Oxidized ferredoxin <=> CO2 + 2 Reduced ferredoxin + 2 H+ (R07157, EC 1.2.7.4). Catalysed by anaerobic carbon-monoxide dehydrogenase catalytic subunit: Thimo_0223.
* L-Serine => 5,10-Methylenetetrahydromethanopterin. L-Serine + 5,6,7,8-Tetrahydromethanopterin <=> 5,10-Methylenetetrahydromethanopterin + Glycine + H2O (R09099, EC 2.1.2.1). Catalysed by glycine hydroxymethyltransferase: Thimo_0342.
* 2-Phospho-D-glycerate <=> 3-Phospho-D-glycerate (R01518, EC 5.4.2.11, 5.4.2.12). Catalysed by 2,3-bisphosphoglycerate-dependent phosphoglycerate mutase: Thimo_1389; 2,3-bisphosphoglycerate-independent phosphoglycerate mutase: Thimo_3374; 2,3-bisphosphoglycerate-dependent phosphoglycerate mutase: Thimo_3160.
* Formate => CO2. Formate + Coenzyme F420 <=> CO2 + Reduced coenzyme F420 (R10797, EC 1.17.98.3). Catalysed by formate dehydrogenase (coenzyme F420) beta subunit: Thimo_0255.
* Pyruvate => Phosphoenolpyruvate. ATP + Pyruvate + H2O <=> AMP + Phosphoenolpyruvate + Orthophosphate (R00199, EC 2.7.9.2). Catalysed by pyruvate, water dikinase: Thimo_2112.
* Coenzyme F420 => Reduced coenzyme F420. Coenzyme F420 + Hydrogen <=> Reduced coenzyme F420 (R03025, EC 1.12.98.1). Catalysed by coenzyme F420 hydrogenase subunit beta: Thimo_3072.

Compounds on the reference map, across all species:
CO2; Pyruvate; Acetyl-CoA; Acetate; Oxaloacetate; Glycine; Glyoxylate; Formate; L-Serine; Formaldehyde; Phosphoenolpyruvate; L-Tyrosine; D-Fructose 6-phosphate; Tetrahydrofolate; Glycerone phosphate; D-Glyceraldehyde 3-phosphate; Methanol; 5,10-Methylenetetrahydrofolate; (S)-Malate; Hydroxypyruvate; Glycerone; 3-Phospho-D-glycerate; D-Ribulose 5-phosphate; Methylamine; Acetyl phosphate; D-Xylulose 5-phosphate; CO; D-Glycerate; 2-Oxoadipate; D-Fructose 1,6-bisphosphate; Tyramine; Dimethylamine; Trimethylamine; Sulfoacetaldehyde; 2-Phospho-D-glycerate; Methanofuran; Coenzyme F420; Formylmethanofuran; O-Phospho-L-serine; S-Formylglutathione; N-Methyl-L-glutamate; Reduced coenzyme F420; Trimethylamine N-oxide; 5,6,7,8-Tetrahydromethanopterin; 5-Formyl-5,6,7,8-tetrahydromethanopterin; Methane; 3-Phosphonooxypyruvate; Coenzyme M; 2-(Methylthio)ethanesulfonate; 5,10-Methenyltetrahydromethanopterin; L-Malyl-CoA; 5,10-Methylenetetrahydromethanopterin; 5-Methyl-5,6,7,8-tetrahydromethanopterin; Coenzyme B; 5-Amino-6-(1-D-ribitylamino)uracil; Coenzyme M 7-mercaptoheptanoylthreonine-phosphate heterodisulfide; 3-Sulfopyruvate; D-arabino-Hex-3-ulose 6-phosphate; (2R)-O-Phospho-3-sulfolactate; (2R)-3-Sulfolactate; S-(Hydroxymethyl)glutathione; (R)-(Homo)2-citrate; 2-Oxopimelate; 2-Oxosuberate; 7-Oxoheptanoic acid; 7-Mercaptoheptanoic acid; 7-Mercaptoheptanoylthreonine; (-)-threo-Iso(homo)2-citrate; (R)-(Homo)3-citrate; (-)-threo-Iso(homo)3-citrate; 5-Methyl-H4SPT; Tetrahydrosarcinapterin; Coenzyme F420-3; Coenzyme F420-1; Coenzyme F420-0; 7,8-Didemethyl-8-hydroxy-5-deazariboflavin; (2S)-Lactyl-2-diphospho-5'-guanosine; (2S)-2-Phospholactate; cis-(Homo)2-aconitate; cis-(Homo)3-aconitate; gamma-Glutamyltyramine; (5-Formylfuran-3-yl)methyl phosphate; [5-(Aminomethyl)furan-3-yl]methyl phosphate; [5-(Aminomethyl)furan-3-yl]methyl diphosphate; (4-{4-[2-(gamma-L-Glutamylamino)ethyl]phenoxymethyl}furan-2-yl)methanamine; 5-Amino-5-(4-hydroxybenzyl)-6-(D-ribitylimino)-5,6-dihydrouracil; Dehydro coenzyme F420-0; Enolpyruvoyl-2-diphospho-5'-guanosine

Modules complete in this genome:
* Serine biosynthesis, glycerate-3P => serine (M00020)

Related pathways:
* Glycolysis / Gluconeogenesis; Pentose phosphate pathway; Glycine, serine and threonine metabolism; Lysine biosynthesis; Glyoxylate and dicarboxylate metabolism; Riboflavin metabolism; Folate biosynthesis; Nitrogen metabolism; Sulfur metabolism
